Pathway: Cationic antimicrobial peptide (CAMP) resistance - Crenobacter cavernae
KEGG pathway ccah01503
Organism: Crenobacter cavernae (Prokaryotes > Bacteria > Betaproteobacteria > Crenobacter)
Genes are placed on KEGG's reference pathway by orthology. The organism may not use every step.
Class: Human Diseases > Drug resistance: antimicrobial

## Interactions and regulation (reference wiring, genes placed by orthology)
DWG20_06880 [acrA]/DWG20_08680 [acrA] binds DWG20_04400 [acrB]/DWG20_06885 [acrB].
The complex of DWG20_06880 [acrA]/DWG20_08680 [acrA] + DWG20_04400 [acrB]/DWG20_06885 [acrB] binds DWG20_02870 [tolC].
DWG20_11905 [lpxA] activates KDO2-lipid A.

## Genes
DWG20_13645: phosphoethanolamine transferase EptA [K03760; EC 2.7.8.43]
DWG20_02530: N-acetylmuramoyl-L-alanine amidase [K01448; EC 3.5.1.28]
DWG20_14250: DegQ family serine endoprotease [K04771; EC 3.4.21.107]
DWG20_10915: DegQ family serine endoprotease [K04771; EC 3.4.21.107]
DWG20_02605: thiol:disulfide interchange protein DsbA/DsbL [K03673; EC 1.8.4.15]
DWG20_06880: efflux RND transporter periplasmic adaptor subunit [K03585]
DWG20_08680: efflux RND transporter periplasmic adaptor subunit [K03585]
DWG20_04400: AcrB/AcrD/AcrF family protein [K18138]
DWG20_06885: multidrug efflux RND transporter permease subunit [K18138]
DWG20_02870: type I secretion system [K12340]
DWG20_11905: acyl-ACP--UDP-N-acetylglucosamine O-acyltransferase [K00677; EC 2.3.1.129]
